Styrene degradation - Pedobacter sp. KBS0701
KEGG pathway pek00643
Organism: Pedobacter sp. KBS0701 (Prokaryotes > Bacteria > Bacteroidota > Pedobacter)
Genes are placed on KEGG's reference pathway by orthology. The organism may not use every step.
Class: Metabolism > Xenobiotics biodegradation and metabolism

## Reactions
- Homogentisate => 4-Maleylacetoacetate. Homogentisate + Oxygen <=> 4-Maleylacetoacetate (R02519, EC 1.13.11.5). Catalysed by homogentisate 1,2-dioxygenase: FFJ24_002690.
- 4-Fumarylacetoacetate => Fumarate + Acetoacetate. Acetoacetate + Fumarate <=> 4-Fumarylacetoacetate + H2O (R01364, EC 3.7.1.2). Catalysed by fumarylacetoacetate (FAA) hydrolase: FFJ24_002695.
